L-rhamnose degradation in Tenebrionibacter intestinalis

Class: Carbohydrate degradation. Proteins placed by automatic annotation (unreviewed entries).

Sub-pathway: glycerone phosphate from L-rhamnose
Step 1 of 3: L-rhamnose isomerase (EC 5.3.1.14). Genes: rhaA (JJB97_06830, A0A8K0V6F3)
  L-rhamnopyranose = L-rhamnulose [RHEA:23160]
Step 2 of 3: rhamnulokinase (EC 2.7.1.5). Genes: rhaB (JJB97_06825, A0A8K0V1L3)
  L-rhamnulose + ATP = L-rhamnulose 1-phosphate + ADP + H(+) [RHEA:20117]
Step 3 of 3: rhamnulose-1-phosphate aldolase (EC 4.1.2.19). Genes: rhaD (JJB97_06835, A0A8K0V439)
  L-rhamnulose 1-phosphate = (S)-lactaldehyde + dihydroxyacetone phosphate [RHEA:19689]
